Organism: Setaria italica
Source: MapMan bin assignment (PLAZA 5.0)

TRNA methylthiotransferase (1):
Seita.7G101800

MapMan bin: RNA processing > RNA modification > methylthiolation
Identifier: 16.5.6
Parent bin: RNA processing > RNA modification
Child terms with annotated genes: RNA processing > RNA modification > methylthiolation > tRNA methylthiotransferase (1)
